Organism: Streptomyces griseoviridis. Proteins placed by automatic annotation (unreviewed entries).

Other members. Genes: cobQ (DDJ31_08945, A0A3Q9KX54)

Pathway: adenosylcobalamin biosynthesis (cofactor biosynthesis) in Streptomyces griseoviridis.
